Cell wall organisation > cutin and suberin > export > cuticular lipid exporter (PEC1)
Tripterygium wilfordii, MapMan bin assignment (PLAZA 5.0)

Identifier: 21.9.4.3
Parent bin: Cell wall organisation > cutin and suberin > export

Genes assigned to this bin (1):
- TWI63G0475
